A KEGG organism pathway
Organism: Phytophthora sojae (Eukaryotes > Protists > Stramenopiles > Oomycetes)
Genes are placed on KEGG's reference pathway by orthology. The organism may not use every step.

Genes:
  PHYSODRAFT_343844: hypothetical protein [K00850; EC 2.7.1.11]
  PHYSODRAFT_537335: hypothetical protein [K00962; EC 2.7.7.8]
  PHYSODRAFT_525456: hypothetical protein [K01148; EC 3.1.13.4]
  PHYSODRAFT_540459: hypothetical protein [K01148; EC 3.1.13.4]
  PHYSODRAFT_260428: phosphopyruvate hydratase [K01689; EC 4.2.1.11]
  PHYSODRAFT_284295: hypothetical protein [K01689; EC 4.2.1.11]
  PHYSODRAFT_358108: hypothetical protein [K01689; EC 4.2.1.11]
  PHYSODRAFT_491966: hypothetical protein [K01689; EC 4.2.1.11]
  PHYSODRAFT_343641: hypothetical protein [K03514; EC 2.7.7.19]
  PHYSODRAFT_349922: hypothetical protein [K03514; EC 2.7.7.19]
  PHYSODRAFT_466551: hypothetical protein [K03514; EC 2.7.7.19]
  PHYSODRAFT_502025: hypothetical protein [K03514; EC 2.7.7.19]
  PHYSODRAFT_503192: hypothetical protein [K03514; EC 2.7.7.19]
  PHYSODRAFT_533329: hypothetical protein [K03514; EC 2.7.7.19]
  PHYSODRAFT_502345: hypothetical protein [K03678]
  PHYSODRAFT_500480: hypothetical protein [K04043]
  PHYSODRAFT_549587: hypothetical protein [K04077; EC 5.6.1.7]
  PHYSODRAFT_331074: hypothetical protein [K10643; EC 2.3.2.27]
  PHYSODRAFT_316123: hypothetical protein [K12584; EC 3.6.1.59]
  PHYSODRAFT_560555: hypothetical protein [K12584; EC 3.6.1.59]
  PHYSODRAFT_499334: hypothetical protein [K12590]
  PHYSODRAFT_553621: hypothetical protein [K12591; EC 3.1.13.-]
  PHYSODRAFT_251378: hypothetical protein [K12597]
  PHYSODRAFT_528925: hypothetical protein [K12598; EC 5.6.2.6]
  PHYSODRAFT_318253: hypothetical protein [K12599; EC 5.6.2.6]
  PHYSODRAFT_309762: hypothetical protein [K12603; EC 3.1.13.4]
  PHYSODRAFT_359974: hypothetical protein [K12603; EC 3.1.13.4]
  PHYSODRAFT_555853: hypothetical protein [K12603; EC 3.1.13.4]
  PHYSODRAFT_490630: putative non-intrinsic ABC protein [K12608]
  PHYSODRAFT_482317: hypothetical protein [K12611; EC 3.-.-.-]
  PHYSODRAFT_247661: hypothetical protein [K12613; EC 3.6.1.62]
  PHYSODRAFT_283996: hypothetical protein [K12614; EC 5.6.2.7]
  PHYSODRAFT_317573: hypothetical protein [K12621]
  PHYSODRAFT_285678: hypothetical protein [K12622]
  PHYSODRAFT_347058: hypothetical protein [K12623]
  PHYSODRAFT_499052: hypothetical protein [K12625]
  PHYSODRAFT_334991: hypothetical protein [K12626]
  PHYSODRAFT_519698: hypothetical protein [K12627]
  PHYSODRAFT_354553: hypothetical protein [K13126]
  PHYSODRAFT_345136: hypothetical protein [K18681; EC 3.1.13.-]

Name of this pathway: RNA degradation - Phytophthora sojae
KEGG pathway psoj03018
Class: Genetic Information Processing > Folding, sorting and degradation
